# Carbohydrate metabolism > starch metabolism > biosynthesis > starch synthase activities > starch synthase (SSIV)

Organism: Sequoiadendron giganteum
Source: MapMan bin assignment (PLAZA 5.0)

Genes assigned to this bin (1):
- SEGI_05664

Identifier: 3.2.2.4.4
Parent bin: Carbohydrate metabolism > starch metabolism > biosynthesis > starch synthase activities
